Pathway: Aminoacyl-tRNA biosynthesis - Thalassospira tepidiphila
KEGG pathway ttb00970
Organism: Thalassospira tepidiphila (Prokaryotes > Bacteria > Alphaproteobacteria > Thalassospira)
Genes are placed on KEGG's reference pathway by orthology. The organism may not use every step.
Only part of this genome's gene assignments is listed here.
Class: Genetic Information Processing > Translation

Reactions:
* L-Tyrosine => L-Tyrosyl-tRNA(Tyr). ATP + L-Tyrosine + tRNA(Tyr) <=> AMP + Diphosphate + L-Tyrosyl-tRNA(Tyr) (R02918, EC 6.1.1.1). Catalysed by tyrosyl-tRNA synthetase: tyrS (MACH01_12960).
* L-Alanine => L-Alanyl-tRNA. ATP + L-Alanine + tRNA(Ala) <=> AMP + Diphosphate + L-Alanyl-tRNA (R03038, EC 6.1.1.7). Catalysed by alanyl-tRNA synthetase: alaS (MACH01_08300).
* L-Arginine => L-Arginyl-tRNA(Arg). ATP + L-Arginine + tRNA(Arg) <=> AMP + Diphosphate + L-Arginyl-tRNA(Arg) (R03646, EC 6.1.1.19). Catalysed by arginyl-tRNA synthetase: argS (MACH01_18200).
* L-Asparaginyl-tRNA(Asn) => L-Aspartyl-tRNA(Asn). L-Asparaginyl-tRNA(Asn) + L-Glutamate + Orthophosphate + ADP <=> L-Aspartyl-tRNA(Asn) + L-Glutamine + ATP + H2O (R04212, EC 6.3.5.6). Catalysed by aspartyl-tRNA(Asn)/glutamyl-tRNA(Gln) amidotransferase subunit A: gatA (MACH01_19010); aspartyl-tRNA(Asn)/glutamyl-tRNA(Gln) amidotransferase subunit B: gatB (MACH01_19000); aspartyl-tRNA(Asn)/glutamyl-tRNA(Gln) amidotransferase subunit C: gatC (MACH01_19020).
* L-Cysteine => L-Cysteinyl-tRNA(Cys). ATP + L-Cysteine + tRNA(Cys) <=> AMP + Diphosphate + L-Cysteinyl-tRNA(Cys) (R03650, EC 6.1.1.16). Catalysed by cysteinyl-tRNA synthetase: cysS (MACH01_07120).
* Glutaminyl-tRNA => L-Glutamyl-tRNA(Gln). Glutaminyl-tRNA + L-Glutamate + Orthophosphate + ADP <=> L-Glutamyl-tRNA(Gln) + L-Glutamine + ATP + H2O (R03905, EC 6.3.5.7). Catalysed by aspartyl-tRNA(Asn)/glutamyl-tRNA(Gln) amidotransferase subunit A: gatA; aspartyl-tRNA(Asn)/glutamyl-tRNA(Gln) amidotransferase subunit B: gatB; aspartyl-tRNA(Asn)/glutamyl-tRNA(Gln) amidotransferase subunit C: gatC.
* Glycine => Glycyl-tRNA(Gly). ATP + Glycine + tRNA(Gly) <=> AMP + Diphosphate + Glycyl-tRNA(Gly) (R03654, EC 6.1.1.14). Catalysed by glycyl-tRNA synthetase alpha chain: glyQ (MACH01_28140); glycyl-tRNA synthetase beta chain: glyS (MACH01_28130).
* L-Histidine => L-Histidyl-tRNA(His). ATP + L-Histidine + tRNA(His) <=> AMP + Diphosphate + L-Histidyl-tRNA(His) (R03655, EC 6.1.1.21). Catalysed by histidyl-tRNA synthetase: hisS (MACH01_27170).
* L-Isoleucine => L-Isoleucyl-tRNA(Ile). ATP + L-Isoleucine + tRNA(Ile) <=> AMP + Diphosphate + L-Isoleucyl-tRNA(Ile) (R03656, EC 6.1.1.5). Catalysed by isoleucyl-tRNA synthetase: ileS (MACH01_31430).
* L-Leucine => L-Leucyl-tRNA. ATP + L-Leucine + tRNA(Leu) <=> AMP + Diphosphate + L-Leucyl-tRNA (R03657, EC 6.1.1.4). Catalysed by leucyl-tRNA synthetase: leuS (MACH01_09010).
* L-Lysine => L-Lysyl-tRNA. ATP + L-Lysine + tRNA(Lys) <=> AMP + Diphosphate + L-Lysyl-tRNA (R03658, EC 6.1.1.6). Catalysed by lysyl-tRNA synthetase, class I: lysS (MACH01_09540).
* L-Methionine => L-Methionyl-tRNA. ATP + L-Methionine + tRNA(Met) <=> AMP + Diphosphate + L-Methionyl-tRNA (R03659, EC 6.1.1.10). Catalysed by methionyl-tRNA synthetase: metG (MACH01_17540).
* L-Methionyl-tRNA + 10-Formyltetrahydrofolate <=> Tetrahydrofolate + N-Formylmethionyl-tRNA (R03940, EC 2.1.2.9). Catalysed by methionyl-tRNA formyltransferase: fmt (MACH01_00670).
* L-Phenylalanine => L-Phenylalanyl-tRNA(Phe). ATP + L-Phenylalanine + tRNA(Phe) <=> AMP + Diphosphate + L-Phenylalanyl-tRNA(Phe) (R03660, EC 6.1.1.20). Catalysed by phenylalanyl-tRNA synthetase alpha chain: pheS (MACH01_35420); phenylalanyl-tRNA synthetase beta chain: pheT (MACH01_35410).
* L-Proline => L-Prolyl-tRNA(Pro). ATP + L-Proline + tRNA(Pro) <=> AMP + Diphosphate + L-Prolyl-tRNA(Pro) (R03661, EC 6.1.1.15). Catalysed by prolyl-tRNA synthetase: proS (MACH01_15650).
* L-Serine => L-Seryl-tRNA(Ser). ATP + L-Serine + tRNA(Ser) <=> AMP + Diphosphate + L-Seryl-tRNA(Ser) (R03662, EC 6.1.1.11). Catalysed by seryl-tRNA synthetase: serS (MACH01_18100).
* L-Threonine => L-Threonyl-tRNA(Thr). ATP + L-Threonine + tRNA(Thr) <=> AMP + Diphosphate + L-Threonyl-tRNA(Thr) (R03663, EC 6.1.1.3). Catalysed by threonyl-tRNA synthetase: thrS (MACH01_18540).
* L-Tryptophan => L-Tryptophanyl-tRNA(Trp). ATP + L-Tryptophan + tRNA(Trp) <=> AMP + Diphosphate + L-Tryptophanyl-tRNA(Trp) (R03664, EC 6.1.1.2). Catalysed by tryptophanyl-tRNA synthetase: trpS (MACH01_36910).
* L-Valine => L-Valyl-tRNA(Val). ATP + L-Valine + tRNA(Val) <=> AMP + Diphosphate + L-Valyl-tRNA(Val) (R03665, EC 6.1.1.9). Catalysed by valyl-tRNA synthetase: valS (MACH01_18280).
* L-Aspartate => L-Aspartyl-tRNA(Asp). tRNA(Asp) + L-Aspartate + ATP <=> L-Aspartyl-tRNA(Asp) + Diphosphate + AMP (R05577, EC 6.1.1.12). Catalysed by aspartyl-tRNA synthetase: aspS (MACH01_23210).
* L-Glutamate => L-Glutamyl-tRNA(Glu). tRNA(Glu) + L-Glutamate + ATP <=> L-Glutamyl-tRNA(Glu) + Diphosphate + AMP (R05578, EC 6.1.1.17). Catalysed by glutamyl-tRNA synthetase: gltX1 (MACH01_07110), gltX2 (MACH01_15860).
* L-Serine => L-Seryl-tRNA(Sec). ATP + L-Serine + tRNA(Sec) <=> AMP + Diphosphate + L-Seryl-tRNA(Sec) (R08218, EC 6.1.1.11). Catalysed by seryl-tRNA synthetase: serS.

Other genes on the map:
* MACH01_t00350: tRNA-Asp [K14221]
* MACH01_t00250: tRNA-Cys [K14222]
* MACH01_t00490: tRNA-Phe [K14231]
